Lysine biosynthesis in Aquiluna borgnonia 15G-AUS-rot

Genome GCF_013283855.1 (Actinomycetota); 10 of 12 orthologous groups present.

- MetL1, Aspartate kinase (COG0527; EC 2.7.2.4): HRU87_RS05595 (WP_173493938.1, 421 aa)
- Asd, Aspartate-semialdehyde dehydrogenase (COG0136; EC 1.2.1.11): HRU87_RS05590 (WP_173493937.1, 355 aa)
- DapA, 4-hydroxy-tetrahydrodipicolinate synthase (COG0329; EC 4.3.3.7): HRU87_RS04575 (WP_173493752.1, 325 aa)
- DapB, 4-hydroxy-tetrahydrodipicolinate reductase (COG0289; EC 1.17.1.8): HRU87_RS04605 (WP_173493758.1, 241 aa)
- DapD, Tetrahydrodipicolinate N-succinyltransferase (COG2171; EC 2.3.1.117): HRU87_RS05065 (WP_173493845.1, 316 aa)
- AbgB, N-acetyldiaminopimelate deacetylase (COG1473; EC 3.5.1.47): HRU87_RS02135 (WP_173493320.1, 397 aa)
- DapF, Diaminopimelate epimerase (COG0253; EC 5.1.1.7): HRU87_RS04520 (WP_173493741.1, 288 aa)
- LysA, Diaminopimelate decarboxylase (COG0019; EC 4.1.1.20): HRU87_RS04870 (WP_173493809.1, 468 aa)
- ARO8, 2-aminoadipate aminotransferase (COG1167; EC 2.6.1.39): HRU87_RS07055 (WP_173494191.1, 419 aa)
- Saccharopine reductase, EC 1.5.1.10 (COG1748): HRU87_RS01500 (WP_173493204.1, 424 aa)
Not found in this genome: LysX (COG0189), Lys2b (COG3320)
